One subsystem of EMBL GEMs Planctomicrobium piriforme DSM 26348, a genome-scale metabolic model of Planctomicrobium piriforme DSM 26348: 22 reactions and 24 genes.
The model file names no subsystems; reactions are grouped by the subsystem or pathway that their identifiers have in BiGG, VMH, KEGG or MetaCyc, so a group may be only a fragment of its pathway.

1. Adenylosuccinate synthase, EC 6.3.4.4
   L-Aspartate + GTP + IMP => N6-(1,2-Dicarboxyethyl)-AMP + GDP + 2 H+ + Phosphate  (cytosol)
   Genes: WP_092052867.1

2. Adenylsuccinate lyase, EC 4.3.2.2
   N6-(1,2-Dicarboxyethyl)-AMP <=> AMP + Fumarate  (cytosol)
   Genes: WP_092051053.1

3. Adenylosuccinate lyase, EC 4.3.2.2
   (S)-2-[5-Amino-1-(5-phospho-D-ribosyl)imidazole-4-carboxamido]succinate <=> 5-Amino-1-(5-Phospho-D-ribosyl)imidazole-4-carboxamide + Fumarate  (cytosol)
   Genes: WP_092051053.1

4. Phosphoribosylaminoimidazolecarboxamide formyltransferase, EC 2.1.2.3
   10-Formyltetrahydrofolate + 5-Amino-1-(5-Phospho-D-ribosyl)imidazole-4-carboxamide <=> 5-Formamido-1-(5-phospho-D-ribosyl)imidazole-4-carboxamide + 5,6,7,8-Tetrahydrofolate  (cytosol)
   Genes: WP_092047782.1

5. IMP cyclohydrolase, EC 3.5.4.10
   H2O + IMP <=> 5-Formamido-1-(5-phospho-D-ribosyl)imidazole-4-carboxamide  (cytosol)
   Genes: WP_092047782.1

6. Phosphoribosylglycinamide formyltransferase, EC 2.1.2.2
   10-Formyltetrahydrofolate + N1-(5-Phospho-D-ribosyl)glycinamide <=> N2-Formyl-N1-(5-phospho-D-ribosyl)glycinamide + H+ + 5,6,7,8-Tetrahydrofolate  (cytosol)
   Genes: WP_092056548.1

7. Phosphoribosylformylglycinamidine synthase, EC 6.3.5.3
   ATP + N2-Formyl-N1-(5-phospho-D-ribosyl)glycinamide + L-Glutamine + H2O => ADP + 2-(Formamido)-N1-(5-phospho-D-ribosyl)acetamidine + L-Glutamate + H+ + Phosphate  (cytosol)
   Genes: WP_092046822.1 and WP_092047777.1

8. Phosphoribosylaminoimidazole synthase, EC 6.3.3.1
   ATP + 2-(Formamido)-N1-(5-phospho-D-ribosyl)acetamidine => ADP + 5-amino-1-(5-phospho-D-ribosyl)imidazole + 2 H+ + Phosphate  (cytosol)
   Genes: WP_092047862.1

9. Phosphoribosylaminoimidazole carboxylase, EC 6.3.4.18
   5-amino-1-(5-phospho-D-ribosyl)imidazole + ATP + Bicarbonate => 5-phosphoribosyl-5-carboxyaminoimidazole + ADP + H+ + Phosphate  (cytosol)
   Genes: WP_092056148.1

10. Phosphoribosylaminoimidazole carboxylase (mutase rxn), EC 5.4.99.18
   5-amino-1-(5-phospho-D-ribosyl)imidazole-4-carboxylate <=> 5-phosphoribosyl-5-carboxyaminoimidazole  (cytosol)
   Genes: WP_092056148.1 or WP_092056177.1

11. Aspartate carbamoyltransferase, EC 2.1.3.2
   L-Aspartate + Carbamoyl phosphate => N-Carbamoyl-L-aspartate + H+ + Phosphate  (cytosol)
   Genes: WP_092049416.1

12. Dihydroorotase, EC 3.5.2.3
   (S)-Dihydroorotate + H2O <=> N-Carbamoyl-L-aspartate + H+  (cytosol)
   Genes: WP_092049414.1 or WP_092050374.1

13. CTP synthase (glutamine), EC 6.3.4.2
   ATP + L-Glutamine + H2O + UTP => ADP + CTP + L-Glutamate + 2 H+ + Phosphate  (cytosol)
   Genes: WP_092047676.1

14. Dihydroorotic acid (menaquinone-8)
   (S)-Dihydroorotate + Menaquinone 8 => Menaquinol 8 + Orotate  (cytosol)
   Genes: WP_092048033.1 and WP_092054227.1

15. Orotate phosphoribosyltransferase, EC 2.4.2.10
   Orotidine 5'-phosphate + Diphosphate <=> Orotate + 5-Phospho-alpha-D-ribose 1-diphosphate  (cytosol)
   Genes: WP_092049635.1

16. Glutamine phosphoribosyldiphosphate amidotransferase, EC 2.4.2.14
   L-Glutamine + H2O + 5-Phospho-alpha-D-ribose 1-diphosphate => L-Glutamate + Diphosphate + 5-Phospho-beta-D-ribosylamine  (cytosol)
   Genes: WP_092054099.1

17. Phosphoribosylglycinamide synthase, EC 6.3.4.13
   ATP + Glycine + 5-Phospho-beta-D-ribosylamine <=> ADP + N1-(5-Phospho-D-ribosyl)glycinamide + H+ + Phosphate  (cytosol)
   Genes: WP_092050440.1

18. IMP dehydrogenase, EC 1.1.1.205
   H2O + IMP + NAD+ => H+ + NADH + Xanthosine 5'-phosphate  (cytosol)
   Genes: WP_092049501.1 or WP_092055399.1

19. GMP synthase, EC 6.3.5.2
   ATP + Ammonium + Xanthosine 5'-phosphate => AMP + GMP + 2 H+ + Diphosphate  (cytosol)
   Genes: WP_092047198.1 or WP_092053418.1

20. GMP synthase, EC 6.3.5.2
   ATP + L-Glutamine + H2O + Xanthosine 5'-phosphate => AMP + L-Glutamate + GMP + 2 H+ + Diphosphate  (cytosol)
   Genes: WP_092047198.1 or WP_092053418.1

21. Orotidine-5'-phosphate decarboxylase, EC 4.1.1.23
   H+ + Orotidine 5'-phosphate => CO2 + UMP  (cytosol)
   Genes: WP_092048335.1

22. Phosphoribosylaminoimidazolesuccinocarboxamide synthase, EC 6.3.2.6
   5-amino-1-(5-phospho-D-ribosyl)imidazole-4-carboxylate + L-Aspartate + ATP => (S)-2-[5-Amino-1-(5-phospho-D-ribosyl)imidazole-4-carboxamido]succinate + ADP + H+ + Phosphate  (cytosol)
   Genes: WP_092049334.1

Genes: WP_092051053.1, WP_092052867.1, WP_092047782.1, WP_092056148.1, WP_092056177.1, WP_092049416.1, WP_092047676.1, WP_092048033.1, WP_092054227.1, WP_092049414.1, WP_092050374.1, WP_092056548.1, WP_092054099.1, WP_092047198.1, WP_092053418.1, WP_092049501.1, WP_092055399.1, WP_092048335.1, WP_092049635.1, WP_092050440.1, WP_092047862.1, WP_092049334.1, WP_092046822.1, WP_092047777.1

Subsystem: Purine and Pyrimidine Biosynthesis